(R,R)-butane-2,3-diol biosynthesis in Legionella feeleii

Class: Polyol metabolism. Proteins placed by automatic annotation (unreviewed entries).

Sub-pathway: (R,R)-butane-2,3-diol from pyruvate
Step 2 of 3: acetolactate decarboxylase (EC 4.1.1.5). Genes: alsD (Lfee_1596, A0A0W0TM48)
  (2S)-2-acetolactate + H(+) = (R)-acetoin + CO2 [RHEA:21580]
